Pathway: C5-Branched dibasic acid metabolism - Nocardia sp. CS682
KEGG pathway noz00660
Organism: Nocardia sp. CS682 (Prokaryotes > Bacteria > Actinomycetota > Nocardia)
Projected from a reference pathway through KEGG orthologs, so not all of it need apply to this organism.
Class: Metabolism > Carbohydrate metabolism

## Isoleucine biosynthesis, pyruvate => 2-oxobutanoate (module M00535, partly present)
(1) Pyruvate => (R)-2-Methylmalate. Reaction R07399. No gene is listed for this step.
(2) (R)-2-Methylmalate <=> 2-Methylmaleate. (R)-2-Methylmalate <=> 2-Methylmaleate + H2O (R03896, EC 4.2.1.35). Catalysed by 3-isopropylmalate/(R)-2-methylmalate dehydratase large subunit: leuC (DMB37_10580); 3-isopropylmalate/(R)-2-methylmalate dehydratase small subunit: leuD (DMB37_10575).
(3) 2-Methylmaleate <=> D-erythro-3-Methylmalate. 2-Methylmaleate + H2O <=> D-erythro-3-Methylmalate (R03898, EC 4.2.1.35). Catalysed by 3-isopropylmalate/(R)-2-methylmalate dehydratase large subunit: leuC; 3-isopropylmalate/(R)-2-methylmalate dehydratase small subunit: leuD.
(4) D-erythro-3-Methylmalate <=> 2-Oxobutanoate. 2-Oxobutanoate + CO2 + NADH + H+ <=> D-erythro-3-Methylmalate + NAD+ (R00994, EC 1.1.1.85). Catalysed by 3-isopropylmalate dehydrogenase: DMB37_10635, DMB37_33050.

## Further reactions
Pyruvate => (S)-2-Acetolactate. (S)-2-Acetolactate + CO2 <=> 2 Pyruvate (R00226, EC 2.2.1.6). Catalysed by acetolactate synthase I/II/III large subunit: DMB37_10785, DMB37_20000, DMB37_34610; acetolactate synthase I/III small subunit: DMB37_10780.
L-threo-3-Methylaspartate <=> L-Glutamate (R00262, EC 5.4.99.1). Catalysed by methylaspartate mutase sigma subunit: DMB37_03330; methylaspartate mutase epsilon subunit: DMB37_03315.
Itaconate <=> Itaconyl-CoA. ATP + Itaconate + CoA <=> ADP + Orthophosphate + Itaconyl-CoA (R02404, EC 6.2.1.5). Catalysed by succinyl-CoA synthetase alpha subunit: DMB37_16470; succinyl-CoA synthetase beta subunit: DMB37_16475.
(3S)-Citramalyl-CoA <=> Pyruvate. (3S)-Citramalyl-CoA <=> Acetyl-CoA + Pyruvate (R00237, EC 4.1.3.25). Catalysed by (S)-citramalyl-CoA lyase: DMB37_03995.
(3S)-Citramalyl-CoA <=> Itaconyl-CoA. (3S)-Citramalyl-CoA <=> Itaconyl-CoA + H2O (R02491, EC 4.2.1.56). Catalysed by itaconyl-CoA hydratase: DMB37_03985.
